One subsystem of AGORA2 Aeromonas media ARB13, a genome-scale metabolic model of Aeromonas media ARB13, version 2.01: 19 reactions and 23 genes.

1. aconitase (half-reaction A, Citrate hydro-lyase), EC 4.2.1.3
   Citrate <-> cis-Aconitate + H2O  (cytosol)
   Genes: Aeromonas_media_ARB13__.RAST.CDS.243 or (unknown gene and Aeromonas_media_ARB13__.RAST.CDS.243)

2. aconitase (half-reaction B, Isocitrate hydro-lyase), EC 4.2.1.3
   cis-Aconitate + H2O <-> Isocitrate  (cytosol)
   Genes: Aeromonas_media_ARB13__.RAST.CDS.243 or (Aeromonas_media_ARB13__.RAST.CDS.243 and unknown gene)

3. isocitrate dehydrogenase NAD irreversible
   Isocitrate + NAD+ -> 2-Oxoglutarate + CO2 + NADH  (cytosol)
   Genes: Aeromonas_media_ARB13__.RAST.CDS.2154

4. 2-oxoglutarate dehydrogenase, EC 1.2.4.2
   2-Oxoglutarate + H+ + Thiamine diphosphate -> 3-Carboxy-1-hydroxypropyl-ThPP + CO2  (cytosol)
   Genes: Aeromonas_media_ARB13__.RAST.CDS.2983

5. 3-Carboxy-1-hydroxypropyl-ThPP:lipoamide, EC 1.2.4.2
   3-Carboxy-1-hydroxypropyl-ThPP + lipoamide <-> S-Succinyldihydrolipoamide + Thiamine diphosphate  (cytosol)
   Genes: Aeromonas_media_ARB13__.RAST.CDS.2983

6. Isocitrate lyase, EC 4.1.3.1
   Isocitrate -> glyoxylate + Succinate  (cytosol)
   Genes: Aeromonas_media_ARB13__.RAST.CDS.454

7. succinate dehydrogenase, EC 1.3.5.2
   FAD + Succinate <-> FADH2 + Fumarate  (cytosol)
   Genes: Aeromonas_media_ARB13__.RAST.CDS.2987 or Aeromonas_media_ARB13__.RAST.CDS.2986 or ((Aeromonas_media_ARB13__.RAST.CDS.3950 or Aeromonas_media_ARB13__.RAST.CDS.2984) and (Aeromonas_media_ARB13__.RAST.CDS.3951 or Aeromonas_media_ARB13__.RAST.CDS.2985) and unknown gene) or Aeromonas_media_ARB13__.RAST.CDS.3948 or Aeromonas_media_ARB13__.RAST.CDS.3949

8. fumarate reductase, EC 1.3.99.1
   Fumarate + Menaquinol 8 -> Menaquinone 8 + Succinate  (cytosol)
   Genes: (Aeromonas_media_ARB13__.RAST.CDS.2985 or Aeromonas_media_ARB13__.RAST.CDS.3951) or (Aeromonas_media_ARB13__.RAST.CDS.3948 and Aeromonas_media_ARB13__.RAST.CDS.2987 and Aeromonas_media_ARB13__.RAST.CDS.3949 and Aeromonas_media_ARB13__.RAST.CDS.2986 and unknown genes or ((Aeromonas_media_ARB13__.RAST.CDS.3951 or Aeromonas_media_ARB13__.RAST.CDS.2985) and (Aeromonas_media_ARB13__.RAST.CDS.3950 or Aeromonas_media_ARB13__.RAST.CDS.2984))

9. succinate dehydrogenase (irreversible), EC 1.3.5.2
   Ubiquinone-8 + Succinate -> Fumarate + Ubiquinol-8  (cytosol)
   Genes: (Aeromonas_media_ARB13__.RAST.CDS.3951 or Aeromonas_media_ARB13__.RAST.CDS.2985) or (Aeromonas_media_ARB13__.RAST.CDS.2987 and Aeromonas_media_ARB13__.RAST.CDS.3948 and unknown genes and Aeromonas_media_ARB13__.RAST.CDS.3949 and Aeromonas_media_ARB13__.RAST.CDS.2986) or ((Aeromonas_media_ARB13__.RAST.CDS.2984 or Aeromonas_media_ARB13__.RAST.CDS.3950) and (Aeromonas_media_ARB13__.RAST.CDS.2985 or Aeromonas_media_ARB13__.RAST.CDS.3951))

10. fumarate reductase, EC 1.3.99.1
   2-Demethylmenaquinol 8 + Fumarate -> 2-Demethylmenaquinone 8 + Succinate  (cytosol)
   Genes: (Aeromonas_media_ARB13__.RAST.CDS.2985 or Aeromonas_media_ARB13__.RAST.CDS.3951) or (Aeromonas_media_ARB13__.RAST.CDS.2987 and Aeromonas_media_ARB13__.RAST.CDS.3948 and unknown genes and Aeromonas_media_ARB13__.RAST.CDS.2986 and Aeromonas_media_ARB13__.RAST.CDS.3949) or ((Aeromonas_media_ARB13__.RAST.CDS.2985 or Aeromonas_media_ARB13__.RAST.CDS.3951) and (Aeromonas_media_ARB13__.RAST.CDS.2984 or Aeromonas_media_ARB13__.RAST.CDS.3950))

11. succinyl-CoA synthetase (ADP-forming), EC 6.2.1.5
   ATP + CoA + Succinate <-> ADP + phosphate + Succinyl-CoA  (cytosol)
   Genes: Aeromonas_media_ARB13__.RAST.CDS.2980 and Aeromonas_media_ARB13__.RAST.CDS.2981

12. succinyl-CoA:enzyme N6-(dihydrolipoyl)lysine S-succinyltransferase, irreversible
   dihydrolipoamide + Succinyl-CoA -> S-Succinyldihydrolipoamide + CoA  (cytosol)
   Genes: Aeromonas_media_ARB13__.RAST.CDS.2982

13. fumarate reductase, EC 1.3.99.1
   Fumarate + Ubiquinol-8 -> Ubiquinone-8 + Succinate  (cytosol)

14. Fumarase, EC 4.2.1.2
   Fumarate + H2O <-> L-malate  (cytosol)
   Genes: Aeromonas_media_ARB13__.RAST.CDS.1390 or Aeromonas_media_ARB13__.RAST.CDS.3520

15. Malate Dehydrogenase, EC 1.1.1.299, 1.1.1.37
   L-malate + NAD+ <-> H+ + NADH + Oxaloacetate  (cytosol)
   Genes: Aeromonas_media_ARB13__.RAST.CDS.2469

16. Oxaloacetate synthase, reversible, EC 2.3.3.1, 2.3.3.3, 4.1.3.7
   Citrate + CoA + H+ <-> Acetyl-CoA + H2O + Oxaloacetate  (cytosol)
   Genes: Aeromonas_media_ARB13__.RAST.CDS.2989

17. phosphoenolpyruvate carboxykinase, EC 4.1.1.49
   ATP + Oxaloacetate -> ADP + CO2 + Phosphoenolpyruvate  (cytosol)
   Genes: Aeromonas_media_ARB13__.RAST.CDS.159

18. malic enzyme (NAD), EC 1.1.1.38
   L-malate + NAD+ -> CO2 + NADH + Pyruvate  (cytosol)
   Genes: Aeromonas_media_ARB13__.RAST.CDS.2235 or Aeromonas_media_ARB13__.RAST.CDS.3154 or Aeromonas_media_ARB13__.RAST.CDS.2275

19. succinate dehyrdogenase, EC 1.3.99.1
   FADH2 + Ubiquinone-8 <-> FAD + Ubiquinol-8  (cytosol)
   Genes: ((Aeromonas_media_ARB13__.RAST.CDS.2985 or Aeromonas_media_ARB13__.RAST.CDS.3951) and (Aeromonas_media_ARB13__.RAST.CDS.2984 or Aeromonas_media_ARB13__.RAST.CDS.3950)) or Aeromonas_media_ARB13__.RAST.CDS.2987 or Aeromonas_media_ARB13__.RAST.CDS.2986

Subsystem: Citric acid cycle